A KEGG organism pathway
Organism: Isoalcanivorax pacificus (Prokaryotes > Bacteria > other Gammaproteobacteria > Isoalcanivorax)
Projected from a reference pathway through KEGG orthologs, so not all of it need apply to this organism.

Reaction sequence 1:
1. Pyruvate + Thiamin diphosphate => 2-(alpha-Hydroxyethyl)thiamine diphosphate. Pyruvate + Thiamin diphosphate <=> 2-(alpha-Hydroxyethyl)thiamine diphosphate + CO2 (R00014, EC 1.2.4.1). Catalysed by pyruvate dehydrogenase E1 component: aceE (S7S_04980).
2. 2-(alpha-Hydroxyethyl)thiamine diphosphate + Enzyme N6-(lipoyl)lysine <=> [Dihydrolipoyllysine-residue acetyltransferase] S-acetyldihydrolipoyllysine + Thiamin diphosphate (R03270, EC 1.2.4.1). Catalysed by pyruvate dehydrogenase E1 component: aceE.
3. [Dihydrolipoyllysine-residue acetyltransferase] S-acetyldihydrolipoyllysine <=> Acetyl-CoA + Enzyme N6-(dihydrolipoyl)lysine. Acetyl-CoA + Enzyme N6-(dihydrolipoyl)lysine <=> CoA + [Dihydrolipoyllysine-residue acetyltransferase] S-acetyldihydrolipoyllysine (R02569, EC 2.3.1.12). Catalysed by pyruvate dehydrogenase E2 component (dihydrolipoyllysine-residue acetyltransferase): S7S_04985.
Alternative to steps 1-3: Pyruvate => Acetyl-CoA. Pyruvate + CoA + NAD+ <=> Acetyl-CoA + CO2 + NADH + H+ (R00209, EC 1.2.1.104). Catalysed by pyruvate dehydrogenase E1 component: aceE; dihydrolipoyl dehydrogenase: S7S_08010; pyruvate dehydrogenase E2 component (dihydrolipoyllysine-residue acetyltransferase): S7S_04985.
4. Enzyme N6-(dihydrolipoyl)lysine <=> Enzyme N6-(lipoyl)lysine. Enzyme N6-(dihydrolipoyl)lysine + NAD+ <=> Enzyme N6-(lipoyl)lysine + NADH + H+ (R07618, EC 1.8.1.4). Catalysed by dihydrolipoyl dehydrogenase: S7S_08010.

Reaction sequence 2:
1. Phosphoenolpyruvate + CO2 => Oxaloacetate. Orthophosphate + Oxaloacetate <=> H2O + Phosphoenolpyruvate + CO2 (R00345, EC 4.1.1.31). Catalysed by phosphoenolpyruvate carboxylase: S7S_05745.
2. Oxaloacetate <=> (S)-Malate. (S)-Malate + NAD+ <=> Oxaloacetate + NADH + H+ (R00342, EC 1.1.1.37). Catalysed by malate dehydrogenase: S7S_08695.

Further reactions:
(S)-Malate <=> Pyruvate + CO2. (S)-Malate + NADP+ <=> Pyruvate + CO2 + NADPH + H+ (R00216, EC 1.1.1.40). Catalysed by malate dehydrogenase (oxaloacetate-decarboxylating)(NADP+): S7S_01675.
Pyruvate <=> Phosphoenolpyruvate. ATP + Pyruvate + H2O <=> AMP + Phosphoenolpyruvate + Orthophosphate (R00199, EC 2.7.9.2). Catalysed by pyruvate, water dikinase: S7S_09515.
Phosphoenolpyruvate => Pyruvate. ATP + Pyruvate <=> ADP + Phosphoenolpyruvate (R00200, EC 2.7.1.40). Catalysed by pyruvate kinase: S7S_17145.
Acetyl phosphate => Acetate. Acetyl phosphate + H2O <=> Acetate + Orthophosphate (R00317, EC 3.6.1.7). Catalysed by acylphosphatase: S7S_06085.
Acetate <=> Acetyl adenylate. ATP + Acetate <=> Diphosphate + Acetyl adenylate (R00316, EC 6.2.1.1). Catalysed by acetyl-CoA synthetase: S7S_15440, S7S_15960.
Acetyl adenylate <=> Acetyl-CoA. Acetyl adenylate + CoA <=> AMP + Acetyl-CoA (R00236, EC 6.2.1.1). Catalysed by acetyl-CoA synthetase: S7S_15440, S7S_15960.
Acetyl-CoA => Acetoacetyl-CoA. 2 Acetyl-CoA <=> CoA + Acetoacetyl-CoA (R00238, EC 2.3.1.9). Catalysed by acetyl-CoA C-acetyltransferase: S7S_11075, S7S_13090, S7S_00565, S7S_05470.
Acetyl-CoA => (S)-Malate. (S)-Malate + CoA <=> Acetyl-CoA + H2O + Glyoxylate (R00472, EC 2.3.3.9). Catalysed by malate synthase: S7S_08850.
Acetyl-CoA => Malonyl-CoA. ATP + Acetyl-CoA + HCO3- <=> ADP + Orthophosphate + Malonyl-CoA (R00742, EC 6.4.1.2). Catalysed by acetyl-CoA carboxylase, biotin carboxylase subunit: S7S_13935; acetyl-CoA carboxylase carboxyl transferase subunit alpha: S7S_12010; acetyl-CoA carboxylase carboxyl transferase subunit beta: S7S_08250; acetyl-CoA carboxylase biotin carboxyl carrier protein: S7S_13930.
Acetyl-CoA => alpha-Isopropylmalate. alpha-Isopropylmalate + CoA <=> Acetyl-CoA + 3-Methyl-2-oxobutanoic acid + H2O (R01213, EC 2.3.3.13). Catalysed by 2-isopropylmalate synthase: S7S_01930.
Oxaloacetate <=> Phosphoenolpyruvate. ATP + Oxaloacetate <=> ADP + Phosphoenolpyruvate + CO2 (R00341, EC 4.1.1.49). Catalysed by phosphoenolpyruvate carboxykinase (ATP): S7S_01340.
Phosphoenolpyruvate => Pyruvate. Nucleoside triphosphate + Pyruvate <=> NDP + Phosphoenolpyruvate (R02320, EC 2.7.1.40). Catalysed by pyruvate kinase: S7S_17145.
Oxaloacetate => Pyruvate. Oxaloacetate + 2 Sodium cation <=> Pyruvate + CO2 + 2 Sodium cation (R12212, EC 7.2.4.2). Catalysed by oxaloacetate decarboxylase (Na+ extruding) subunit alpha: S7S_07070; oxaloacetate decarboxylase (Na+ extruding) subunit gamma: S7S_07065; carboxybiotin decarboxylase: S7S_07075.
(S)-Malate <=> Fumarate. (S)-Malate <=> Fumarate + H2O (R01082, EC 4.2.1.2). Catalysed by fumarate hydratase, class I: S7S_06095; fumarate hydratase, class II: fumC (S7S_18480).
Ethanol <=> Acetaldehyde. Ethanol + NADP+ <=> Acetaldehyde + NADPH + H+ (R00746, EC 1.1.1.2). Catalysed by alcohol dehydrogenase (NADP+): S7S_09250.
Acetaldehyde <=> Acetyl-CoA. Acetaldehyde + CoA + NAD+ <=> Acetyl-CoA + NADH + H+ (R00228, EC 1.2.1.10). Catalysed by acetaldehyde dehydrogenase: S7S_13270, S7S_06995.
Acetaldehyde <=> Acetate. Acetaldehyde + NADP+ + H2O <=> Acetate + NADPH + H+ (R00711, EC 1.2.1.-). Catalysed by aldehyde dehydrogenase: S7S_07235.
Ethanol <=> Acetaldehyde. Ethanol + NAD+ <=> Acetaldehyde + NADH + H+ (R00754, EC 1.1.1.1). Catalysed by S-(hydroxymethyl)glutathione dehydrogenase / alcohol dehydrogenase: S7S_01975.
(R)-S-Lactoylglutathione => (R)-Lactate. (R)-S-Lactoylglutathione + H2O <=> Glutathione + (R)-Lactate (R01736, EC 3.1.2.6). Catalysed by hydroxyacylglutathione hydrolase: S7S_09825, S7S_16875.
(R)-S-Lactoylglutathione <=> Methylglyoxal. (R)-S-Lactoylglutathione <=> Glutathione + Methylglyoxal (R02530, EC 4.4.1.5). Catalysed by lactoylglutathione lyase: S7S_11930, S7S_05265.
Ethanol <=> Acetaldehyde. Ethanol + 2 Ferricytochrome c <=> 2 Ferrocytochrome c + Acetaldehyde + 2 H+ (R05198, EC 1.1.2.8). Catalysed by alcohol dehydrogenase (cytochrome c): S7S_07215.

Compounds on the reference map, across all species:
Pyruvate; Acetyl-CoA; Acetate; Oxaloacetate; Succinate; Formate; Thiamin diphosphate; Phosphoenolpyruvate; Malonyl-CoA; Acetaldehyde; Fumarate; (S)-Malate; (S)-Lactate; Acetyl phosphate; (R)-Lactate; Acetoacetyl-CoA; (S)-Lactaldehyde; Ethanol; Methylglyoxal; (R)-Lactaldehyde; (R)-2-Hydroxybutane-1,2,4-tricarboxylate; (R)-2-Ethylmalate; alpha-Isopropylmalate; Acetylenedicarboxylate; (R)-S-Lactoylglutathione; 2-Hydroxyethylenedicarboxylate; 2-(alpha-Hydroxyethyl)thiamine diphosphate; Acetyl adenylate; 2-Propylmalate; Enzyme N6-(lipoyl)lysine; Enzyme N6-(dihydrolipoyl)lysine; [Dihydrolipoyllysine-residue acetyltransferase] S-acetyldihydrolipoyllysine

This pathway is Pyruvate metabolism - Isoalcanivorax pacificus.
KEGG pathway apac00620
Class: Metabolism > Carbohydrate metabolism

Modules complete in this genome:
CAM (Crassulacean acid metabolism), dark (M00168)
Pyruvate oxidation, pyruvate => acetyl-CoA (M00307)

Related pathways:
Glycolysis / Gluconeogenesis; Citrate cycle (TCA cycle); Fatty acid biosynthesis; Alanine, aspartate and glutamate metabolism; Glycine, serine and threonine metabolism; Valine, leucine and isoleucine biosynthesis; Lysine biosynthesis; Glyoxylate and dicarboxylate metabolism; Propanoate metabolism; Butanoate metabolism; Nicotinate and nicotinamide metabolism
